Fatty acid biosynthesis in Aquamicrobium defluvii

Class: Lipid metabolism. Proteins placed by automatic annotation (unreviewed entries).

Member: enoyl-[acyl-carrier-protein] reductase (NADH) (EC 1.3.1.9). Genes: DES43_105189 (A0A011U190), DES43_11964 (A0A011UWI1)
  a 2,3-saturated acyl-[ACP] + NAD(+) = a (2E)-enoyl-[ACP] + NADH + H(+) [RHEA:10240]
Member: beta-ketoacyl-[acyl-carrier-protein] synthase III (EC 2.3.1.180). Genes: fabH (DES43_101246, A0A011UV94)
  malonyl-[ACP] + acetyl-CoA + H(+) = 3-oxobutanoyl-[ACP] + CO2 + CoA [RHEA:12080]
Member: 3-hydroxyacyl-[acyl-carrier-protein] dehydratase (EC 4.2.1.59); trans-2-decenoyl-[acyl-carrier-protein] isomerase (EC 5.3.3.14). Genes: fabA (DES43_11962, A0A4R6YD98)
  a (3R)-hydroxyacyl-[ACP] = a (2E)-enoyl-[ACP] + H2O [RHEA:13097]
  (3R)-hydroxydecanoyl-[ACP] = (2E)-decenoyl-[ACP] + H2O [RHEA:41860]
  (2E)-decenoyl-[ACP] = (3Z)-decenoyl-[ACP] [RHEA:23568]
Member: 3-oxoacyl-[acyl-carrier-protein] reductase (EC 1.1.1.100). Genes: DES43_13928 (A0A011U6A1)
  a (3R)-hydroxyacyl-[ACP] + NADP(+) = a 3-oxoacyl-[ACP] + NADPH + H(+) [RHEA:17397]
Member: beta-ketoacyl-[acyl-carrier-protein] synthase I (EC 2.3.1.41); beta-ketoacyl-[acyl-carrier-protein] synthase II (EC 2.3.1.179). Genes: DES43_13930 (A0A011U5K3)
  a fatty acyl-[ACP] + malonyl-[ACP] + H(+) = a 3-oxoacyl-[ACP] + holo-[ACP] + CO2 [RHEA:22836]
  (9Z)-hexadecenoyl-[ACP] + malonyl-[ACP] + H(+) = 3-oxo-(11Z)-octadecenoyl-[ACP] + holo-[ACP] + CO2 [RHEA:55040]
Other members. Genes: acpP (DES43_13929, A0A011TBZ1), DES43_101263 (A0A011UVX4)
